Organism: Anthoceros agrestis
Source: MapMan bin assignment (PLAZA 5.0)

Genes assigned to this bin (1):
- AagrBONN_evm.TU.Sc2ySwM_228.2194

MapMan bin: Protein homeostasis > ubiquitin-proteasome system > N-degron pathways > Pro/N-degron pathway > GID ubiquitination complex > component GID9
Identifier: 19.2.1.3.1.9
Parent bin: Protein homeostasis > ubiquitin-proteasome system > N-degron pathways > Pro/N-degron pathway > GID ubiquitination complex
